Organism: Moesziomyces antarcticus. Proteins placed by automatic annotation (unreviewed entries).

Sub-pathway: dUMP from dCTP (dUTP route)
Step 2 of 2: dUTP diphosphatase (EC 3.6.1.23). Genes: PAN0_010d4065 (A0A081CGP7), PSANT_03159 (A0A5C3FM64)
  dUTP + H2O = dUMP + diphosphate + H(+) [RHEA:10248]

Pathway: dUMP biosynthesis (pyrimidine metabolism) in Moesziomyces antarcticus.
